DUMP biosynthesis in Acetomicrobium thermoterrenum DSM 13490

Class: Pyrimidine metabolism. Proteins placed by automatic annotation (unreviewed entries).

Sub-pathway: dUMP from dCTP (dUTP route)
Step 1 of 2: dCTP deaminase (EC 3.5.4.13). Genes: dcd (SAMN03080603_01769, A0A1H3H6S3)
  dCTP + H2O + H(+) = dUTP + NH4(+) [RHEA:22680]
Step 2 of 2: dUTP diphosphatase (EC 3.6.1.23). Genes: dut (SAMN03080603_00197, A0A1H3DKR9)
  dUTP + H2O = dUMP + diphosphate + H(+) [RHEA:10248]
